Protein homeostasis > ubiquitin-proteasome system > 26S proteasome > 20S core particle > beta-type components > component beta type-3
Brassica oleracea, MapMan bin assignment (PLAZA 5.0)

Identifier: 19.2.5.1.2.3
Parent bin: Protein homeostasis > ubiquitin-proteasome system > 26S proteasome > 20S core particle > beta-type components

Genes assigned to this bin (5):
BolC2t09484H, BolC5t30768H, BolC7t42730H, BolC8t49739H, BolC8t49746H
